(R)-pantothenate biosynthesis in Siccibacter turicensis

Class: Cofactor biosynthesis. Proteins placed by automatic annotation (unreviewed entries).

Sub-pathway: (R)-pantoate from 3-methyl-2-oxobutanoate
Step 1 of 2: 3-methyl-2-oxobutanoate hydroxymethyltransferase (EC 2.1.2.11). Genes: panB (C7G83_15275, A0A2P8VHG0)
  (6R)-5,10-methylene-5,6,7,8-tetrahydrofolate + 3-methyl-2-oxobutanoate + H2O = 2-dehydropantoate + (6S)-5,6,7,8-tetrahydrofolate [RHEA:11824]
Step 2 of 2: 2-dehydropantoate 2-reductase (EC 1.1.1.169). Genes: C7G83_04115 (A0A2P8VLZ1), C7G83_00565 (A0A2P8VNZ7)
  (R)-pantoate + NADP(+) = 2-dehydropantoate + NADPH + H(+) [RHEA:16233]

Sub-pathway: beta-alanine from L-aspartate
Step 1 of 1: aspartate 1-decarboxylase (EC 4.1.1.11). Genes: panD (C7G83_15265, A0A2P8VHA9)
  L-aspartate + H(+) = beta-alanine + CO2 [RHEA:19497]

Sub-pathway: (R)-pantothenate from (R)-pantoate and beta-alanine
Step 1 of 1: pantoate--beta-alanine ligase (AMP-forming) (EC 6.3.2.1). Genes: panC (C7G83_15270, A0A2P8VHF3)
  (R)-pantoate + beta-alanine + ATP = (R)-pantothenate + AMP + diphosphate + H(+) [RHEA:10912]
